Pathway: Cationic antimicrobial peptide (CAMP) resistance - Candidatus Sarcina troglodytae
KEGG pathway sarj01503
Organism: Candidatus Sarcina troglodytae (Prokaryotes > Bacteria > Clostridia > Sarcina)
Genes are placed on KEGG's reference pathway by orthology. The organism may not use every step.
Class: Human Diseases > Drug resistance: antimicrobial

## Genes
  HH195_04600: N-acetylmuramoyl-L-alanine amidase [K01448; EC 3.5.1.28]
  cwlD (HH195_09570): N-acetylmuramoyl-L-alanine amidase CwlD [K01448; EC 3.5.1.28]
  HH195_05615: trypsin-like peptidase domain-containing protein [K04771; EC 3.4.21.107]
  HH195_09015: trypsin-like serine protease [K04771; EC 3.4.21.107]
  HH195_02555: bifunctional lysylphosphatidylglycerol flippase/synthetase MprF [K14205; EC 2.3.2.3]
